(S)-3-hydroxy-3-methylglutaryl-CoA degradation in Equus caballus

Class: Metabolic intermediate metabolism. Proteins placed by automatic annotation (unreviewed entries).

Sub-pathway: acetoacetate from (S)-3-hydroxy-3-methylglutaryl-CoA
Step 1 of 1: hydroxymethylglutaryl-CoA lyase (EC 4.1.3.4). Genes: HMGCL (F6Q4C8), HMGCLL1 (F7DXA4)
  (3S)-3-hydroxy-3-methylglutaryl-CoA = acetoacetate + acetyl-CoA [RHEA:24404]
